Organism: Shewanella psychrophila. Proteins placed by automatic annotation (unreviewed entries).

Sub-pathway: glutathione from L-cysteine and L-glutamate
Step 1 of 2: glutamate--cysteine ligase (EC 6.3.2.2). Genes: gshA (Sps_04071, A0A1S6HUE8)
  L-cysteine + L-glutamate + ATP = gamma-L-glutamyl-L-cysteine + ADP + phosphate + H(+) [RHEA:13285]
Step 2 of 2: glutathione synthase (EC 6.3.2.3). Genes: gshB (Sps_02900, A0A1S6HRC3)
  gamma-L-glutamyl-L-cysteine + glycine + ATP = glutathione + ADP + phosphate + H(+) [RHEA:13557]

Pathway: glutathione biosynthesis (sulfur metabolism) in Shewanella psychrophila.
